Heparan sulfate biosynthesis in Anopheles melas

Class: Glycan metabolism. Proteins placed by automatic annotation (unreviewed entries).

Member: protein xylosyltransferase (EC 2.4.2.26). Genes: AMEC005162 (A0A182TMS0), AMEC006027 (A0A182TPI1)
  L-seryl-[protein] + UDP-alpha-D-xylose = 3-O-(beta-D-xylosyl)-L-seryl-[protein] + UDP + H(+) [RHEA:50192]
Other members. Genes: AMEC003692 (A0A182TJZ2)
